Organism: Lupinus albus
Source: MapMan bin assignment (PLAZA 5.0)

Genes assigned to this bin (1):
- Lalb_Chr12g0209531

MapMan bin: Amino acid metabolism > degradation > branched-chain amino acid > branched-chain alpha-keto acid dehydrogenase complex > E1 2-oxoisovalerate dehydrogenase subcomplex > subunit beta
Identifier: 4.2.7.2.1.2
Parent bin: Amino acid metabolism > degradation > branched-chain amino acid > branched-chain alpha-keto acid dehydrogenase complex > E1 2-oxoisovalerate dehydrogenase subcomplex
